Organism: Digitaria exilis
Source: MapMan bin assignment (PLAZA 5.0)

Monogalactosyldiacylglycerol lipase (2):
Dexi7A01G0012180, Dexi7B01G0012810

Cytosolic chaperone (3):
Dexi3A01G0018690, Dexi3B01G0019150, Dexi5B01G0026960

Organellar chaperone (4):
Dexi1A01G0006640 Dexi1B01G0006280 Dexi9A01G0032220 Dexi9B01G0030960

MapMan bin: External stimuli response > temperature > heat response
Identifier: 26.4.2
Parent bin: External stimuli response > temperature
Child terms with annotated genes: External stimuli response > temperature > heat response > monogalactosyldiacylglycerol lipase (HIL1) (2); External stimuli response > temperature > heat response > cytosolic chaperone (Hsp101) (3); External stimuli response > temperature > heat response > organellar chaperone (Clp-p/Clp-m) (4)
